Organism: Flammeovirga agarivorans. Proteins placed by automatic annotation (unreviewed entries).

Sub-pathway: XMP from IMP
Step 1 of 1: IMP dehydrogenase (EC 1.1.1.205). Genes: guaB (HGP29_05555, A0A7X8XUT7)
  IMP + NAD(+) + H2O = XMP + NADH + H(+) [RHEA:11708]

Pathway: XMP biosynthesis via de novo pathway (purine metabolism) in Flammeovirga agarivorans.
